Organism: Xenorhabdus japonica. Proteins placed by automatic annotation (unreviewed entries).

Sub-pathway: sn-glycerol 3-phosphate from glycerol
Step 1 of 1: glycerol kinase (EC 2.7.1.30). Genes: glpK (SAMN05421579_13710, A0A1I5DAC2)
  glycerol + ATP = sn-glycerol 3-phosphate + ADP + H(+) [RHEA:21644]

Pathway: glycerol degradation via glycerol kinase pathway (polyol metabolism) in Xenorhabdus japonica.
